Cell cycle organisation > mitosis and meiosis > chromatin condensation > condensin I complex
Vaccinium macrocarpon, MapMan bin assignment (PLAZA 5.0)

Identifier: 13.3.1.2
Parent bin: Cell cycle organisation > mitosis and meiosis > chromatin condensation
Child terms with annotated genes: Cell cycle organisation > mitosis and meiosis > chromatin condensation > condensin I complex > component CAP-D2A (1); Cell cycle organisation > mitosis and meiosis > chromatin condensation > condensin I complex > component CAP-G (1); Cell cycle organisation > mitosis and meiosis > chromatin condensation > condensin I complex > component CAP-H (1)

Cell cycle organisation > mitosis and meiosis > chromatin condensation > condensin I complex > component CAP-D2A (1):
vmacro09030

Cell cycle organisation > mitosis and meiosis > chromatin condensation > condensin I complex > component CAP-G (1):
vmacro07709

Cell cycle organisation > mitosis and meiosis > chromatin condensation > condensin I complex > component CAP-H (1):
vmacro09345
